Organism: Oropetium thomaeum
Source: MapMan bin assignment (PLAZA 5.0)

Genes assigned to this bin (3):
- Ot_Chr4_g00930
- Ot_Chr4_g07454
- Ot_Chr5_g15352

MapMan bin: Solute transport > primary active transport > P-type ATPase superfamily > P2 family > P2A-type calcium cation-transporting ATPase (ECA)
Identifier: 24.1.2.2.1
Parent bin: Solute transport > primary active transport > P-type ATPase superfamily > P2 family
